Target: Ethe1
Organism: Mus musculus (translated from human by orthology)
Evidence: text mining, prediction, high-throughput screens or automatic expansion of pathway diagrams; not curated as such by hand
Identifier: Q9DCM0
Protein name: Persulfide dioxygenase ETHE1, mitochondrial

Text-mined or predicted regulation:
Transcription factors without a cited paper, each regulates transcription of Ethe1: Cebpa, Ctcf, E2f1, Ets1, Foxa1, Hnf4a, Stat1 [PAZAR, DoRothEA confidence D]